EMBL GEMs Oceanibaculum pacificum MCCC 1A02656, a genome-scale metabolic model of Oceanibaculum pacificum MCCC 1A02656: subsystems with one or two reactions
The model file names no subsystems; reactions are grouped by the subsystem or pathway that their identifiers have in BiGG, VMH, KEGG or MetaCyc, so a group may be only a fragment of its pathway.

- CoA + 3-Oxoadipyl-CoA → Acetyl-CoA + Succinyl-CoA in the cytosol. 3-oxoadipyl-CoA thiolase (EC 2.3.1.174), encoded by WP_067552478.1 or WP_067555693.1.
Subsystem: Benzoate degradation

- FMN + H2O → Phosphate + Riboflavin in the cytosol. ACP1 FMN (EC 3.1.3.2), encoded by WP_067556324.1.
Subsystem: Riboflavin metabolism

- ATP + CoA + Propionate (n-C3:0) → AMP + Propanoyl-CoA + Diphosphate in the cytosol. Acetyl-CoA synthase (propionate) (EC 6.2.1.17), encoded by WP_067552120.1 or WP_067558096.1 or WP_067558654.1.
- CoA + NAD+ + (S)-Methylmalonate semialdehyde → CO2 + NADH + Propanoyl-CoA in the cytosol. (S)-Methylmalonate semialdehyde:NAD+ oxidoreductase (CoA-propanoylating) (EC 1.2.1.27), no gene assigned.
Subsystem: Propanoate metabolism

- Acetyl phosphate + H2O → Acetate + H+ + Phosphate in the cytosol. Acylphosphatase (2) (EC 3.6.1.7), encoded by WP_067560281.1.
Subsystem: Pyruvate Met

- AMP + Inorganic triphosphate ⇌ ADP + Diphosphate in the cytosol. Adenylate kinase (Inorganic triphosphate) (EC 2.7.4.3), encoded by WP_067559797.1.
- ATP + Ammonium + UTP → ADP + CTP + 2 H+ + Phosphate in the cytosol. CTP synthase  NH3 (EC 6.3.4.2), encoded by WP_067554225.1.
Subsystem: Nucleotide Metabolism

- 5-amino-1-(5-phospho-D-ribosyl)imidazole + H2O → 4-Amino-5-hydroxymethyl-2-methylpyrimidine + Glycolaldehyde + 0.5 O2 + Phosphate in the cytosol. 4 amino 5 hydroxymethyl 2 methylpyrimidine synthetase, encoded by WP_067558317.1.
Subsystem: Coenzymes and prosthetic groups

- 5-amino-1-(5-phospho-D-ribosyl)imidazole + ATP + CO2 + H2O → 5-amino-1-(5-phospho-D-ribosyl)imidazole-4-carboxylate + ADP + 2 H+ + Phosphate in the cytosol. Phosphoribosylaminoimidazole carboxylase  ATP dependent, encoded by WP_067557806.1 and WP_067557815.1.
Subsystem: Purine metabolism (De novo)

- 2-Oxoglutarate + D-Alanine ⇌ D-Glutamate + Pyruvate in the cytosol. D-alanine transaminase (EC 2.6.1.21), encoded by WP_067554166.1.
Subsystem: Stickland Reaction

- D-Glyceraldehyde + H+ + NADPH → Glycerol + NADP+ in the cytosol. Alcohol dehydrogenase  glycerol  NADP (EC 1.1.1.72), encoded by WP_067554771.1.
Subsystem: Glycerolipid metabolism

- Aminoacetaldehyde + H2O + NAD+ → Glycine + 2 H+ + NADH in the cytosol. Aminoacetaldehyde oxidation, no gene assigned.
- 2 Reduced glutathione + Thiosulfate ⇌ Oxidized glutathione + Hydrogen sulfide + Sulfite in the cytosol. Thiosulfate Reductase (EC 2.8.1.3), no gene assigned.
Subsystem: Sulfur metabolism

- Betaine aldehyde + H2O + NADP+ → Glycine betaine + 2 H+ + NADPH in the cytosol. Betaine-aldehyde dehydrogenase (EC 1.2.1.8), no gene assigned.
- H2O + Choline sulfate → Choline + H+ + Sulfate in the cytosol. CHOLINE-SULFATASE-RXN (EC 3.1.6.6), encoded by WP_067553559.1.
Subsystem: Alternate Carbon and Nitrogen source, Amines and Polyamines Metabolism

- Glycine betaine + L-Homocysteine → L-Methionine + N,N-Dimethylglycine in the cytosol. Betaine-homocysteine S-methyltransferase (EC 2.1.1.5), no gene assigned.
- FAD + H2O + N,N-Dimethylglycine ⇌ FADH2 + Formaldehyde + Sarcosine in the cytosol. DMGDH, no gene assigned.
Subsystem: Glycine, serine and threonine metabolism

- Phosphate + Cellobiose ⇌ D-Glucose 1-phosphate + D-Glucose in the cytosol. Cellobiose phosphorylase (EC 2.4.1.20), no gene assigned.
Subsystem: Cellulose Metabolism

- Choline + FAD → Betaine aldehyde + FADH2 in the cytosol. Choline dehydrogenase  FAD dependent (EC 1.1.99.1), encoded by WP_084462553.1.
Subsystem: Other function

- Cyanate [extracellular space] + H+ [extracellular space] → Cyanate [cytosol] + H+ [cytosol]. Cyanate transport via proton symport, no gene assigned.
- 3-(3-hydroxy-phenyl)propionate [extracellular space] + H+ [extracellular space] ⇌ 3-(3-hydroxy-phenyl)propionate [cytosol] + H+ [cytosol]. 3-(3-hydroxyphenyl)propionate transport via proton symport, reversible, no gene assigned.
Subsystem: Putative Transporters

- ATP + Deoxyadenosine → ADP + DAMP + H+ in the cytosol. Deoxyadenosine kinase (EC 2.7.1.76), no gene assigned.
- ATP + Deoxyguanosine → ADP + DGMP + H+ in the cytosol. Deoxyguanosine kinase (EC 2.7.1.113, 2.7.1.145, 2.7.1.74), no gene assigned.
Subsystem: Purine metabolism

- 5,6-dihydrouracil + H2O → H+ + N-Carbamoyl-beta-alanine in the cytosol. Dihydropyrimidinase (5,6-dihydrouracil) (EC 3.5.2.2), no gene assigned.
- 2 H+ + H2O + N-Carbamoyl-beta-alanine → Beta-Alanine + CO2 + Ammonium in the cytosol. B-ureidopropionase (EC 3.5.1.6), encoded by WP_067552754.1.
Subsystem: Pyrimidine catabolism

- 3-Dehydroshikimate → H2O + 3,4-Dihydroxybenzoate in the cytosol. Dehydroshikimate dehydratase (EC 4.2.1.118), no gene assigned.
Subsystem: Aromatic Compounds Degradation, B Ketoadipate pathway

- 2 Fe3+ [extracellular space] + Ubiquinol [cytosol] → 2 Fe2+ [extracellular space] + 2 H+ [extracellular space] + Ubiquinone [cytosol]. Quinon:iron(III) oxidoreductase, no gene assigned.
- 3 H+ [cytosol] + NADH [cytosol] + Ubiquinone [cytosol] → NAD+ [cytosol] + 2 H+ [extracellular space] + Ubiquinol [cytosol]. NADH dehydrogenase, encoded by WP_084462885.1.
Subsystem: Energy Metabolism

- H+ + NADP+ + 2 Reduced ferredoxin ⇌ NADPH + 2 Oxidized ferredoxin in the cytosol. Ferredoxin---NADP+ reductase (EC 1.18.1.2), no gene assigned.
Subsystem: Photosynthesis

- FAD [cytosol] + D-Gluconate [periplasm] ⇌ FADH2 [cytosol] + 2-Dehydro-D-gluconate [periplasm]. GADktpp (EC 1.1.99.3), encoded by WP_067553477.1 and WP_067553479.1.
Subsystem: Glycolysis

- 5 L Glutamyl L alanine → L-Alanine + 5-Oxoproline in the cytosol. GGLUCT2, no gene assigned.
Subsystem: Membrane Metabolism

- Glyoxylate + H+ + NADH → Glycolate + NAD+ in the cytosol. Glycolate dehydrogenase (NAD) (EC 1.1.1.79), encoded by WP_067554513.1 or WP_067554621.1 or WP_067555915.1.
- Glyoxylate + H+ + NADPH → Glycolate + NADP+ in the cytosol. Glycolate dehydrogenase (NADP) (EC 1.1.1.79), encoded by WP_067554513.1 or WP_067554621.1 or WP_067555915.1.
Subsystem: Glyoxylate Metabolism

- Glycolate + O2 → Glyoxylate + Hydrogen peroxide in the cytosol. Glycolate oxidase (EC 1.1.3.15), encoded by WP_067554039.1 and WP_067554042.1 and WP_067554044.1.
- Glycine + H2O + O2 → Glyoxylate + Hydrogen peroxide + Ammonium in the cytosol. Glycine oxidase (EC 1.4.3.19, 1.4.3.3), encoded by WP_067553763.1.
Subsystem: Glyoxylate and dicarboxylate metabolism

- (R)-S-Lactoylglutathione ⇌ Reduced glutathione + Methylglyoxal in the cytosol. Glyoxalase I; Ni-dependent (EC 4.4.1.5), no gene assigned.
Subsystem: Calvin cycle/Pentose phosphate pathway

- 2 Reduced glutathione + Hydrogen peroxide → Oxidized glutathione + 2 H2O in the cytosol. Glutathione peridoxase (EC 1.11.1.9), encoded by WP_084462439.1.
- ATP + 2 H2O + 5-Oxoproline → ADP + L-Glutamate + H+ + Phosphate in the cytosol. 5-Oxoproline amidohydrolase (ATP-hydrolysing) (ir) (EC 3.5.2.9), encoded by WP_067555604.1.
Subsystem: Glutathione metabolism

- 2-Hydroxyhepta-2-4-dienedioate ⇌ 2-Oxohept-3-ene-1,7-dioate in the cytosol. 2-hydroxyhepta-2,4-diene-1,7-dioate isomerase, encoded by WP_067554603.1.
- H2O + 2-Oxohept-3-ene-1,7-dioate → 2,4-Dihydroxyhept-2-enedioate in the cytosol. 2-oxo-hept-3-ene-1,7-dioate hydratase (EC 4.2.1.-), no gene assigned.
Subsystem: Tyrosine metabolism

- Hydroxymethylglutaryl CoA → Acetoacetate + Acetyl-CoA in the cytosol. Hydroxymethylglutaryl-CoA lyase (EC 4.1.3.4), encoded by WP_067559682.1 or WP_067559828.1.
Subsystem: Terpenoid backbone biosynthesis

- Cytidine + ITP → CMP + H+ + IDP in the cytosol. ITP:cytidine 5'-phosphotransferase (EC 2.7.1.48), no gene assigned.
Subsystem: Pyrimidine metabolism

- Potassium [cytosol] + H+ [extracellular space] → H+ [cytosol] + Potassium [extracellular space]. Potassium transport out via proton antiport, encoded by WP_067555171.1 or WP_067555173.1 or WP_067555176.1 or WP_067555185.1 or WP_084462660.1.
Subsystem: Channel-type facilitator

- D-Lactate + Menaquinone 6 → Pyruvate + Menaquinol 6 in the cytosol. LDH D1, encoded by WP_084462457.1.
Subsystem: Respiratory chain

- H2O + Maltose → 2 D-Glucose in the cytosol. Alpha glucosidase (EC 3.2.1.20), encoded by WP_067551593.1.
Subsystem: Starch and sucrose metabolism

- GTP + H+ + D-Mannose 1-phosphate → GDP-D-mannose + Diphosphate in the cytosol. Mannose 1 phosphate guanylyltransferase (EC 2.7.7.13), encoded by WP_067552613.1 or WP_067552948.1.
- NAD+ + D-Sorbitol → D-Fructose + H+ + NADH in the cytosol. D sorbitol dehydrogenase  D fructose producing (EC 1.1.1.15), no gene assigned.
Subsystem: Fructose and mannose metabolism

- D-Glucose 6-phosphate → 1D-myo-Inositol 1-phosphate in the cytosol. Myo Inositol 1 phosphate synthase (EC 5.5.1.4), encoded by WP_084462741.1.
Subsystem: Inositol phosphate metabolism

- Maltoheptaose → Maltooligosyltrehalose in the cytosol. MOTS, encoded by WP_067551391.1.
- H2O + Maltooligosyltrehalose → Maltopentaose + Trehalose in the cytosol. MOTH, no gene assigned.
Subsystem: Sugar Metabolism

- H+ + Ammonia ⇌ Ammonium in the cytosol. Ammomnium proton dissociation, spontaneous (no gene).
Subsystem: Other

- ATP + H2O → ADP + H+ + Phosphate in the cytosol. Nucleoside-triphosphatase (ATP) (EC 3.6.4.9), encoded by WP_067550906.1 or WP_067558234.1.
- ATP + H2O → ADP + H+ + Phosphate in the cytosol. ATP maintenance requirement (EC 3.6.1.15, 3.6.1.3, 3.6.1.5), spontaneous (no gene).
Subsystem: Biomass and maintenance functions

- H+ + Pyruvate + Lipoamide → CO2 + S-Acetyldihydrolipoamide in the cytosol. Pyruvate dehydrogenase (lipoamide) (EC 1.2.4.1), encoded by WP_067558076.1.
- CoA + S-Acetyldihydrolipoamide ⇌ Acetyl-CoA + Dihydrolipoamide in the cytosol. Pyruvate dehydrogenase (dihydrolipoamide) reversible (EC 2.3.1.12), no gene assigned.
Subsystem: Gluconeogenesis

- ATP + Diphosphate → ADP + Inorganic triphosphate in the cytosol. Polyphosphate kinase, encoded by WP_067559930.1 or WP_084462602.1.
- ATP + Phosphate → ADP + Diphosphate in the cytosol. Polyphosphate kinase, encoded by WP_067559930.1.
Subsystem: Respiration

- O2 + Pyridoxine → Hydrogen peroxide + Pyridoxal in the cytosol. Pyridoxine oxidase (EC 1.4.3.5), encoded by WP_067553880.1.
Subsystem: Vitamin B6 metabolism

- H2O + Raffinose → D-Fructose + Melibiose in the periplasm. Raffinose hydrolase (EC 3.2.1.26), no gene assigned.
Subsystem: Alternate Carbon source

- H+ [extracellular space] + Ribitol [extracellular space] → H+ [cytosol] + Ribitol [cytosol]. Ribitol transport in via proton symporter, no gene assigned.
- NAD+ + Ribitol ⇌ H+ + NADH + D-Ribulose in the cytosol. Ribitol dehydrogenase (EC 1.1.1.56), encoded by WP_067558129.1.
Subsystem: Pentose and glucuronate interconversions

- H+ [extracellular space] + D-Sorbitol [extracellular space] → H+ [cytosol] + D-Sorbitol [cytosol]. D sorbitol transport in via proton symport, encoded by WP_067559509.1.
Subsystem: Secondary transporters

- Isochorismate + Succinic semialdehyde → 2-Succinyl-6-hydroxy-2,4-cyclohexadiene-1-carboxylate + Pyruvate in the cytosol. SHCHCS, no gene assigned.
- Fe2+ + Sirohydrochlorin 2 → 2 H+ + Siroheme in the cytosol. SHCHF2, encoded by WP_067550912.1.
Subsystem: Cofactor Metabolism

- H2O + Sucrose 6-phosphate → Phosphate + Sucrose in the cytosol. Sucrose-phosphate phosphatase (EC 3.1.3.24), encoded by WP_067551596.1.
Subsystem: Glycogen and sucrose metabolism

- Pyruvate + L-Serine ⇌ L-Alanine + Hydroxypyruvate in the cytosol. Serine-pyruvate aminotransferase (EC 2.6.1.51), encoded by WP_067556229.1.
Subsystem: Alanine, aspartate and glutamate metabolism

- H+ + NADPH + Succinyl-CoA ⇌ CoA + NADP+ + Succinic semialdehyde in the cytosol. Succinyl-coA reductase (NADPH) (EC 1.2.1.76), encoded by WP_067552866.1.
Subsystem: Oxidoreduction of electron transfer metabolites

- ATP [cytosol] + H2O [cytosol] + Succinate [extracellular space] → ADP [cytosol] + H+ [cytosol] + Phosphate [cytosol] + Succinate [cytosol]. Succinate transport via ABC system, encoded by WP_067551576.1.
Subsystem: SUCC transport

- 4 H+ + 3 NADPH + Sulfite → 3 H2O + Hydrogen sulfide + 3 NADP+ in the cytosol. Sulfite reductase  NADPH2 (EC 1.8.1.2), no gene assigned.
Subsystem: Phosphate and sulfur

- Hydrogen peroxide + Reduced thioredoxin → 2 H2O + Oxidized thioredoxin in the cytosol. Hydrogen peroxide reductase (thioredoxin) (EC 1.11.1.16), encoded by (WP_067551137.1 and WP_067559558.1) or (WP_067552626.1 and WP_067559558.1).
Subsystem: Cofactor and Prosthetic Group Metabolism

- 2-Oxoglutarate + L-Tryptophan ⇌ L-Glutamate + Indolepyruvate in the cytosol. Tryptophan transaminase (EC 2.6.1.27), encoded by WP_067554396.1 or WP_067559079.1 or WP_084462778.1.
Subsystem: Tryptophan metabolism

- H2O + UDP-N-acetyl-D-glucosamine → N-Acetyl-D-mannosamine + H+ + UDP in the cytosol. UDP-N-acetyl-D-glucosamine 2-epimerase (Hydrolysis) (EC 5.1.3.7), encoded by WP_067552946.1.
Subsystem: Aminosugar metabolism

- 2 H+ + H2O + Urea → CO2 + 2 Ammonium in the cytosol. Urease (EC 3.5.1.5), encoded by (WP_067556554.1 and WP_067556557.1 and WP_067556560.1) or (WP_067556551.1 and WP_067556554.1 and WP_067556557.1 and WP_067556560.1 and WP_067556563.1 and WP_067556566.1 and WP_067556569.1).
Subsystem: UREA CYCLE

- ATP [cytosol] + H2O [cytosol] + Urea [periplasm] → ADP [cytosol] + H+ [cytosol] + Phosphate [cytosol] + Urea [cytosol]. Urea transport via ABC system (periplasm), encoded by WP_067556538.1 and WP_067556541.1 and WP_067556545.1 and WP_067556548.1 and WP_067556595.1.
Subsystem: Transport, ABC system